Metabolic network seed_Opt171101_1 of Streptococcus pneumoniae (strain ATCC BAA-255 / R6): one group of reactions.

- Arbutin 6-phosphate glucohydrolase (rxn03481): beta-D-glucose 6-phosphate + hydroquinone <=> arbutin 6-phosphate + H2O [cytoplasm]. Genes: (peg.276 and peg.646) or (peg.506 and peg.646)
- Salicin 6-phosphate glucohydrolase (rxn03482): beta-D-glucose 6-phosphate + salicyl alcohol <=> salicin-6-phosphate + H2O [cytoplasm]. Genes: (peg.276 and peg.646) or (peg.506 and peg.646)
- Lactose galactohydrolase (rxn00816): D-galactose + D-glucose <=> alpha-lactose + H2O [cytoplasm]. Genes: peg.565
- R03634 (rxn02596): D-galactose + raffinose <=> stachyose + H2O [cytoplasm]. Genes: peg.1711
- R05549 (rxn03838): D-galactose + melibiose <=> (2R,3R,4S,5S,6R)-6-[[(2S,3R,4S,5R,6R)-3,4,5-Trihydroxy-6-[[(2S,3R,4S,5R,6R)-3,4,5-trihydroxy-6-(hydroxymethyl)oxan-2-yl]oxymethyl]oxan-2-yl]oxymethyl]oxane-2,3,4,5-tetrol + H2O [cytoplasm]. Genes: peg.1711
- Raffinose galactohydrolase (rxn00818): D-galactose + sucrose <=> raffinose + H2O [cytoplasm]. Genes: peg.1711
- Raffinose fructohydrolase (rxn01737): raffinose + H2O <=> D-fructose + melibiose [cytoplasm]. Genes: peg.1566
- Lactose 6-phosphate 6-phosphogalactohydrolase (rxn02332): alpha-D-galactose 6-phosphate + beta-D-glucose <=> lactose 6-phosphate + H2O [cytoplasm]. Genes: peg.1068 or peg.424
- cellobiose glucohydrolase (rxn00222): 2 D-glucose <=> D-cellobiose + H2O [cytoplasm]. Genes: peg.1831 or peg.244
- beta-glucosidase (methyl-alpha-D-glucoside) (rxn09978): D-glucose + methanol <=> methyl alpha-D-glucopyranoside + H2O [cytoplasm]. Genes: peg.1831 or peg.244
- S-Adenosyl-L-homocysteine homocysteinylribohydrolase (rxn00143): S-adenosyl-L-homocysteine + H2O <=> S-(5-deoxy-D-ribos-5-yl)-L-homocysteine + adenine [cytoplasm]. Genes: peg.894
- Sucrose 6-phosphate fructohydrolase (rxn02760): D-glucose 6-phosphate + D-fructose <=> sucrose 6(F)-phosphate + H2O [cytoplasm]. Genes: peg.1566
- 6-phospho-beta-glucosidase (rxn09992): D-glucose 6-phosphate + salicyl alcohol <=> salicin-6-phosphate + H2O [cytoplasm]. Genes: (peg.276 and peg.646) or (peg.506 and peg.646)
- Arbutin 6-phosphate glucohydrolase (rxn08025): D-glucose 6-phosphate + hydroquinone <=> arbutin 6-phosphate + H2O [cytoplasm]. Genes: (peg.276 and peg.646) or (peg.506 and peg.646)
- Methylthioadenosine methylthioribohydrolase (rxn01021): S-methyl-5'-thioadenosine + H2O <=> adenine + 5-(methylsulfanyl)-D-ribose [cytoplasm]. Genes: peg.894
- 6-phospho-beta-D-glucosyl-(1->4)-D-glucose 6-phosphoglucohydrolase (rxn00608): D-glucose 6-phosphate + D-glucose + 2 H(+) <=> 6-phospho-beta-D-glucosyl-(1->4)-beta-D-glucose + H2O [cytoplasm]. Genes: (peg.276 and peg.646) or (peg.506 and peg.646)
- cellobiose glucohydrolase (rxn00020): 2 beta-D-glucose <=> D-cellobiose + H2O [cytoplasm]. Genes: peg.1831 or peg.244
- maltose glucohydrolase (rxn00022): 2 D-glucose <=> D-maltose + H2O [cytoplasm]. Genes: peg.284
- melibiose galactohydrolase (rxn00817): D-galactose + D-glucose <=> melibiose + H2O [cytoplasm]. Genes: peg.1711
- chitobiose N-acetylglucosaminohydrolase (rxn00016): N,N'-diacetylchitobiose + H2O <=> 2 N-acetyl-D-glucosamine [cytoplasm]. Genes: peg.57
- alpha,alpha-Trehalose-6-phosphate phosphoglucohydrolase (rxn00606): D-glucose 6-phosphate + D-glucose <=> alpha,alpha-trehalose 6-phosphate + H2O [cytoplasm]. Genes: peg.1696
- beta-glucosidase (rxn09979): Beta Methylglucoside + H2O <=> D-glucose + methanol [cytoplasm]. Genes: peg.1831 or peg.244

Group: Hydrolases: glycosylases (EC 3.2)
